Organism: Pluralibacter gergoviae FB2, genome GCF_000757785.1 (Gammaproteobacteria); 8 of 12 orthologous groups of one pathway present.

- ribA, GTP cyclohydrolase II (COG0807; EC 3.5.4.25): LG71_RS17825 (WP_043084334.1, 196 aa)
  GTP + 4 H2O = 2,5-diamino-6-hydroxy-4-(5-phosphoribosylamino)-pyrimidine + formate + 2 phosphate + 3 H(+)
- ArfB, 2-amino-5-formylamino-6-ribosylaminopyrimidin-4-one 5'-monophosphate deformylase (COG1402; EC 3.5.1.102): LG71_RS15220 (WP_043083639.1, 288 aa)
  2-amino-5-formylamino-6-(5-phospho-D-ribosylamino)pyrimidin-4(3H)-one + H2O = 2,5-diamino-6-(1-D-ribosylamino)pyrimidin-4(3H)-one 5'-phosphate + formate + H(+)
- RibD1, Diaminohydroxyphosphoribosylaminopyrimidine deaminase (COG0117; EC 3.5.4.26): LG71_RS22750 (WP_043085658.1, 367 aa)
  2,5-diamino-6-hydroxy-4-(5-phosphoribosylamino)-pyrimidine + H2O + H(+) = 5-amino-6-(5-phospho-D-ribosylamino)uracil + NH4(+)
- RibD2, 5-amino-6-(5-phosphoribosylamino)uracil reductase (COG1985; EC 1.1.1.193): LG71_RS22750 (WP_043085658.1, 367 aa)
  5-amino-6-(5-phospho-D-ribitylamino)uracil + NADP(+) = 5-amino-6-(5-phospho-D-ribosylamino)uracil + NADPH + H(+)
- RibB, 3,4-dihydroxy-2-butanone 4-phosphate synthase (COG0108; EC 4.1.99.12): LG71_RS07450 (WP_043081946.1, 217 aa)
  D-ribulose 5-phosphate = (2S)-2-hydroxy-3-oxobutyl phosphate + formate + H(+)
- RibE, 6,7-dimethyl-8-ribityllumazine synthase (COG0054; EC 2.5.1.78): LG71_RS22745 (WP_043085656.1, 156 aa)
  (2S)-2-hydroxy-3-oxobutyl phosphate + 5-amino-6-(D-ribitylamino)uracil = 6,7-dimethyl-8-(1-D-ribityl)lumazine + phosphate + 2 H2O + H(+)
- RibC, Riboflavin synthase (COG0307; EC 2.5.1.9): LG71_RS15275 (WP_043083651.1, 215 aa)
  2 6,7-dimethyl-8-(1-D-ribityl)lumazine + H(+) = 5-amino-6-(D-ribitylamino)uracil + riboflavin
- RibF1, FAD synthase (COG0196; EC 2.7.7.2): LG71_RS24355 (WP_043086068.1, 312 aa)
  FMN + ATP + H(+) = FAD + diphosphate
Not found in this genome: gch3 (COG2429), RibCA (COG1731), RifK (COG1339), RibL (COG0615)

Pathway or system: Riboflavin/FAD biosynthesis.
